Pathway: Monobactam biosynthesis - Paraglaciecola psychrophila
KEGG pathway gps00261
Organism: Paraglaciecola psychrophila (Prokaryotes > Bacteria > other Gammaproteobacteria > Paraglaciecola)
Derived from the reference map by orthology, which does not show that the pathway is active here.
Class: Metabolism > Biosynthesis of other secondary metabolites

## Reactions
- L-Aspartate => 4-Phospho-L-aspartate. ATP + L-Aspartate <=> ADP + 4-Phospho-L-aspartate (R00480, EC 2.7.2.4). Catalysed by aspartate kinase: C427_1276; bifunctional aspartokinase / homoserine dehydrogenase 1: C427_0708.
- Sulfate => Adenylyl sulfate. ATP + Sulfate <=> Diphosphate + Adenylyl sulfate (R00529, EC 2.7.7.4). Catalysed by sulfate adenylyltransferase subunit 1: C427_1882; sulfate adenylyltransferase subunit 2: C427_1885.
- Pyruvate + L-Aspartate 4-semialdehyde => (2S,4S)-4-Hydroxy-2,3,4,5-tetrahydrodipicolinate. L-Aspartate 4-semialdehyde + Pyruvate <=> (2S,4S)-4-Hydroxy-2,3,4,5-tetrahydrodipicolinate + H2O (R10147, EC 4.3.3.7). Catalysed by 4-hydroxy-tetrahydrodipicolinate synthase: C427_2521.
- (2S,4S)-4-Hydroxy-2,3,4,5-tetrahydrodipicolinate => 2,3,4,5-Tetrahydrodipicolinate. 2,3,4,5-Tetrahydrodipicolinate + NAD+ + H2O <=> (2S,4S)-4-Hydroxy-2,3,4,5-tetrahydrodipicolinate + NADH + H+ (R04198, EC 1.17.1.8). Catalysed by 4-hydroxy-tetrahydrodipicolinate reductase: C427_3154.
- (2S,4S)-4-Hydroxy-2,3,4,5-tetrahydrodipicolinate => 2,3,4,5-Tetrahydrodipicolinate. 2,3,4,5-Tetrahydrodipicolinate + NADP+ + H2O <=> (2S,4S)-4-Hydroxy-2,3,4,5-tetrahydrodipicolinate + NADPH + H+ (R04199, EC 1.17.1.8). Catalysed by 4-hydroxy-tetrahydrodipicolinate reductase: C427_3154.

## Other genes on the map
- C427_1426: aspartate-semialdehyde dehydrogenase [K00133; EC 1.2.1.11]
